# Tryptophan metabolism - Pectobacterium parmentieri RNS 08-42-1A
KEGG pathway ppar00380
Organism: Pectobacterium parmentieri RNS 08-42-1A (Prokaryotes > Bacteria > Enterobacteria > Pectobacterium)
Genes are placed on KEGG's reference pathway by orthology. The organism may not use every step.
Class: Metabolism > Amino acid metabolism

Reactions
  3-Hydroxyanthranilate => Cinnavalininate. 2 3-Hydroxyanthranilate + 4 Oxygen <=> Cinnavalininate + 2 Superoxide + 2 Hydrogen peroxide + 2 H+ (R02670, EC 1.11.1.21). Catalysed by catalase-peroxidase: A8F97_05205.
  2-Oxoadipate => Glutaryl-CoA. 2-Oxoadipate + CoA + NAD+ <=> Glutaryl-CoA + CO2 + NADH + H+ (R01933, EC 1.2.1.-). Catalysed by dihydrolipoyl dehydrogenase: A8F97_22735; 2-oxoglutarate dehydrogenase E2 component (dihydrolipoamide succinyltransferase): A8F97_03185.
  Crotonoyl-CoA => (S)-3-Hydroxybutanoyl-CoA. (S)-3-Hydroxybutanoyl-CoA <=> Crotonoyl-CoA + H2O (R03026, EC 4.2.1.17). Catalysed by 3-hydroxyacyl-CoA dehydrogenase / enoyl-CoA hydratase / 3-hydroxybutyryl-CoA epimerase: A8F97_11545; 3-hydroxyacyl-CoA dehydrogenase / enoyl-CoA hydratase / 3-hydroxybutyryl-CoA epimerase / enoyl-CoA isomerase: A8F97_20280.
  (S)-3-Hydroxybutanoyl-CoA => Acetoacetyl-CoA. (S)-3-Hydroxybutanoyl-CoA + NAD+ <=> Acetoacetyl-CoA + NADH + H+ (R01975, EC 1.1.1.35). Catalysed by 3-hydroxyacyl-CoA dehydrogenase / enoyl-CoA hydratase / 3-hydroxybutyryl-CoA epimerase: A8F97_11545; 3-hydroxyacyl-CoA dehydrogenase / enoyl-CoA hydratase / 3-hydroxybutyryl-CoA epimerase / enoyl-CoA isomerase: A8F97_20280.
  Acetoacetyl-CoA => Acetyl-CoA. 2 Acetyl-CoA <=> CoA + Acetoacetyl-CoA (R00238, EC 2.3.1.9). Catalysed by acetyl-CoA C-acetyltransferase: A8F97_02795.
